Organism: Streptomyces chromofuscus. Proteins placed by automatic annotation (unreviewed entries).

Member: aldose 1-epimerase (EC 5.1.3.3). Genes: IPT68_11465 (A0A7M2TCN9), IPT68_11590 (A0A7M2TE35)
  alpha-D-glucose = beta-D-glucose [RHEA:10264]

Pathway: hexose metabolism (carbohydrate metabolism) in Streptomyces chromofuscus.
